L-cysteine biosynthesis in Megasphaera stantonii

Class: Amino-acid biosynthesis. Proteins placed by automatic annotation (unreviewed entries).

Sub-pathway: L-cysteine from L-serine
Step 1 of 2: serine O-acetyltransferase (EC 2.3.1.30). Genes: cysE (DKB62_08530, A0A346B0G5)
  L-serine + acetyl-CoA = O-acetyl-L-serine + CoA [RHEA:24560]
Step 2 of 2: cysteine synthase (EC 2.5.1.47). Genes: cysK (DKB62_08525, A0A346B0G4)
  O-acetyl-L-serine + hydrogen sulfide = L-cysteine + acetate [RHEA:14829]
